2480810.8 (emmamglass/ProbioticsAndWomensHealth): Pyrimidine metabolism
Organism: Pseudoxanthomonas winnipegensis
53 reactions and 57 genes.
The model file names no subsystems; reactions are grouped by the subsystem or pathway that their identifiers have in BiGG, VMH, KEGG or MetaCyc, so a group may be only a fragment of its pathway.
The model names genes by KEGG entries, such as psd:DSC_08445. These are probably homologs, not this organism's own genes.

- dCMP + H2O => Deoxycytidine + Phosphate in the cytosol. 5'-Nucleotidase (Dcmp) (EC 3.1.3.-, 3.1.3.5), encoded by psd:DSC_08445 or bih:BIP78_1623 or hip:CGSHiEE_04680 or pri:PRIO_0585 or psd:DSC_10625 or iva:Isova_0346.
- H2O + H+ + Deoxycytidine <=> NH3 + Deoxyuridine in the cytosol. Deoxycytidine aminohydrolase (EC 3.5.4.14, 3.5.4.5), encoded by dau:Daud_2046.
- ATP + Deoxyuridine <=> ADP + H+ + dUMP in the cytosol. ATP:deoxyuridine 5'-phosphotransferase (EC 2.7.1.21), encoded by psd:DSC_01375.
- dUMP + H2O => Deoxyuridine + Phosphate in the cytosol. 5'-Nucleotidase (Dump) (EC 3.1.3.5), encoded by psd:DSC_08445 or bih:BIP78_1623 or hip:CGSHiEE_04680 or pri:PRIO_0585 or psd:DSC_10625 or iva:Isova_0346.
- ATP + H+ + dUMP <=> dUDP + ADP in the cytosol. ATP:dUMP phosphotransferase (EC 2.7.4.4, 2.7.4.9), encoded by psd:DSC_11615 or ahg:AHOG_01405.
- UDP + trdrd <=> H2O + dUDP + trdox in the cytosol. 2'-Deoxyuridine 5'-diphosphate:oxidized-thioredoxin (EC 1.17.4.1), encoded by mag:amb4446 or pmex:H4W19_13510 or psd:DSC_00735 or psd:DSC_13965.
- ATP + dUDP <=> ADP + dUTP in the cytosol. Dudp Phosphotransferase (EC 2.7.4.6), encoded by srh:BAY15_1707.
- dUTP + H2O => PPi + 2 H+ + dUMP in the cytosol. Dutp Pyrophosphatase (EC 3.6.1.19, 3.6.1.23), encoded by psd:DSC_00060 or cst:CLOST_0588 or xcp:XCR_3594.
- 5-10-Methylenetetrahydrofolate + dUMP => dTMP + Dihydrofolate in the cytosol. 5,10-Methylenetetrahydrofolate:dUMP C-methyltransferase (EC 2.1.1.45), encoded by pmex:H4W19_17450 or rge:RGE_29970.
- dTMP + H2O => Thymidine + Phosphate in the cytosol. 5'-nucleotidase (dTMP) (EC 3.1.3.35, 3.1.3.5), encoded by psd:DSC_08445 or bih:BIP78_1623 or hip:CGSHiEE_04680 or pri:PRIO_0585 or psd:DSC_10625 or iva:Isova_0346.
- Thymidine + ATP <=> dTMP + ADP + H+ in the cytosol. ATP:thymidine 5'-phosphotransferase (EC 2.7.1.21), encoded by psd:DSC_01375.
- ATP + H+ + dTMP <=> dTDP + ADP in the cytosol. Thymidylate Kinase (EC 2.7.4.12, 2.7.4.13, 2.7.4.9), encoded by psd:DSC_11615 or ahg:AHOG_01405.
- ATP + dTDP <=> TTP + ADP in the cytosol. Dtdp Phosphotransferase (EC 2.7.4.6), encoded by srh:BAY15_1707.
- H2O + H+ + dCTP <=> NH3 + dUTP in the cytosol. Dctp Deaminase (EC 3.5.4.13), encoded by lyj:FKV23_06550.
- trdox + NADPH + H+ <=> trdrd + NADP in the cytosol. Thioredoxin Reductase (Nadph) (EC 1.6.4.5, 1.8.1.9), encoded by chy:CHY_0560 or cceu:CBR64_10230 or ipo:Ilyop_2474 or xhy:FZ025_04510 or mfj:MFLOJ_11190 or psd:DSC_09420 or mshg:MSG_02142 or strm:M444_02035 or pto:PTO0734 or acti:UA75_19430.
- CDP + trdrd <=> dCDP + H2O + trdox in the cytosol. 2'-Deoxycytidine diphosphate:oxidized-thioredoxin 2'-oxidoreductase (EC 1.17.4.1), encoded by mag:amb4446 or pmex:H4W19_13510 or psd:DSC_00735 or psd:DSC_13965.
- ATP + H+ + dCMP <=> ADP + dCDP in the cytosol. Cytidylate Kinase (EC 2.7.4.14, 2.7.4.25), encoded by psd:DSC_10375.
- ATP + dCDP <=> dCTP + ADP in the cytosol. Dcdp Phosphotransferase (EC 2.7.4.6), encoded by srh:BAY15_1707.
- CMP + H2O => Cytidine + Phosphate in the cytosol. Cytidine-5'-Monophosphate Phosphohydrolase (EC 3.1.3.5, 3.1.3.91), encoded by psd:DSC_08445 or bih:BIP78_1623 or hip:CGSHiEE_04680 or pri:PRIO_0585 or psd:DSC_10625 or iva:Isova_0346.
- H2O + H+ + Cytidine <=> NH3 + Uridine in the cytosol. Cytidine Deaminase (EC 3.5.4.5), encoded by dau:Daud_2046.
- H2CO3 + H2O + 2 ATP + L-Glutamine => Carbamoylphosphate + 2 ADP + Phosphate + L-Glutamate + 2 H+ in the cytosol. CARBPSYN-RXN (EC 6.3.5.5), encoded by psd:DSC_08730 or xhy:FZ025_18915 or haxi:HAALTHF_04080n.
- L-Aspartate + Carbamoylphosphate => Phosphate + H+ + N-Carbamoyl-L-aspartate in the cytosol. ASPCARBTRANS-RXN (EC 2.1.3.2), encoded by psd:DSC_05535.
- N-Carbamoyl-L-aspartate + H+ <=> H2O + S-Dihydroorotate in the cytosol. Dihydroorotase (EC 3.5.2.3), encoded by rhd:R2APBS1_3538 or pmex:H4W19_02395.
- S-Dihydroorotate + NAD <=> NADH + H+ + Orotate in the cytosol. (S)-Dihydroorotate:Nad+ Oxidoreductase (EC 1.3.1.14, 1.3.3.2), encoded by csy:CENSYa_0556 or fac:FACI_IFERC01G0337.
- Orotidylic acid + PPi + H+ <=> Orotate + PRPP in the cytosol. OPRT (EC 2.4.2.10), encoded by psd:DSC_00045.
- Uracil + PRPP => PPi + H+ + UMP in the cytosol. UMP diphosphorylase (EC 2.4.2.9), encoded by xsa:SB85_05315.
- UMP + H2O => Uridine + Phosphate in the cytosol. Rxnqt-4150 (EC 3.1.3.5), encoded by psd:DSC_08445 or bih:BIP78_1623 or hip:CGSHiEE_04680 or pri:PRIO_0585 or psd:DSC_10625 or iva:Isova_0346.
- ATP + H+ + UMP <=> UDP + ADP in the cytosol. Ump Kinase (EC 2.7.4.14, 2.7.4.22, 2.7.4.4), encoded by psd:DSC_10715 or psd:DSC_10375.
- S-Dihydroorotate + Chinone <=> Orotate + Quinol in the cytosol. (S)-dihydroorotate:quinone oxidoreductase (EC 1.3.5.2), encoded by psd:DSC_11360.
- ATP + CMP + H+ <=> ADP + CDP in the cytosol. Cytidylate Kinase (EC 2.7.4.14, 2.7.4.25), encoded by psd:DSC_10375.
- ATP + CDP <=> ADP + CTP in the cytosol. ATP:CDP phosphotransferase (EC 2.7.4.6), encoded by srh:BAY15_1707.
- CTP + H2O => PPi + CMP + 2 H+ in the cytosol. Ctp Diphosphohydrolase (Diphosphate-Forming) (EC 3.6.1.-, 3.6.1.65, 3.6.1.8), encoded by hco:LOKO_01610 or psd:DSC_05345.
- H2O + CTP + H+ <=> NH3 + UTP in the cytosol. CTP aminohydrolase (EC 3.5.4.13), encoded by lyj:FKV23_06550.
- ATP + UDP <=> UTP + ADP in the cytosol. ATP:UDP phosphotransferase (EC 2.7.4.6), encoded by srh:BAY15_1707.
- H2O + ATP + L-Glutamine + UTP => ADP + Phosphate + L-Glutamate + CTP + 2 H+ in the cytosol. CTP synthase (EC 6.3.4.2), encoded by psd:DSC_10695.
- ATP + NH3 + UTP => ADP + Phosphate + CTP + 2 H+ in the cytosol. Utp:Ammonia Ligase (Adp-Forming) (EC 6.3.4.2), encoded by psd:DSC_10695.
- H2O + UTP => PPi + 2 H+ + UMP in the cytosol. Uridine triphosphate pyrophosphohydrolase (EC 3.6.1.19, 3.6.1.8), encoded by hco:LOKO_01610 or psd:DSC_05345.
- 2'-Deoxy-5-hydroxymethylcytidine-5'-diphosphate + ATP <=> 2'-Deoxy-5-hydroxymethylcytidine-5'-triphosphate + ADP in the cytosol. Atp:2'-Deoxy-5-Hydroxymethylcytidine-5'-Diphosphate Phosphotransferase (EC 2.7.4.6), encoded by srh:BAY15_1707.
- 5-Methylcytosine + H2O + H+ <=> Thymine + NH3 in the cytosol. 5-Methylcytosine aminohydrolase (EC 3.5.4.1), encoded by stes:MG068_17915 or nma:NMA1129.
- H2O + CMP <=> Cytosine + alpha-D-Ribose 5-phosphate in the cytosol. Cytidine-5'-Monophosphate Phosphoribohydrolase (EC 3.2.2.10), encoded by psd:DSC_12315.
- Cytosine + H2O + H+ => NH3 + Uracil in the cytosol. Cytosine aminohydrolase (EC 3.5.4.1), encoded by stes:MG068_17915 or nma:NMA1129.
- O2 + Uracil + FMNH2 => (2Z)-3-(carbamoylamino)prop-2-eneperoxoic acid + FMN in the cytosol. Uracil,Fmnh2:Oxygen Oxidoreductase (Uracil Hydroxylating, Ring-Opening) (EC 1.14.99.46), encoded by psd:DSC_13815 or maqu:Maq22A_2p40985.
- H2O + (2Z)-3-(carbamoylamino)prop-2-eneperoxoic acid <=> (2Z)-3-aminoprop-2-eneperoxoic acid + H+ + Carbamate in the cytosol. (Z)-3-ureidoacrylate-peracid amidohydrolase (EC 3.5.1.-, 3.5.1.110), encoded by rob:CK5_32920.
- (2Z)-3-(carbamoylamino)prop-2-enoate + H2O => (2Z)-3-aminoprop-2-enoate + H+ + Carbamate in the cytosol. Ureidoacrylate Amidohydrolase (EC 3.5.1.110), encoded by rob:CK5_32920.
- 2',3'-Cyclic UMP + H2O <=> 3'-UMP + H+ in the cytosol. 2',3'-Cyclic UMP 3'-nucleotidohydrolase (EC 3.1.4.16), encoded by psd:DSC_01775 or pri:PRIO_0585.
- H2O + 3'-UMP => Phosphate + Uridine in the cytosol. 3'-nucleotidase (3'-UMP) (EC 3.1.3.6), encoded by psd:DSC_01775 or pri:PRIO_0585.
- 2',3'-Cyclic CMP + H2O <=> 3'-CMP + H+ in the cytosol. 2',3'-Cyclic CMP 3'-nucleotidohydrolase (EC 3.1.4.16), encoded by psd:DSC_01775 or pri:PRIO_0585.
- H2O + 3'-CMP => Phosphate + Cytidine in the cytosol. 3'-nucleotidase (3'-cMP) (EC 3.1.3.6), encoded by psd:DSC_01775 or pri:PRIO_0585.
- H+ + Orotidylic acid => CO2 + UMP in the cytosol. ODCase (EC 4.1.1.23), encoded by psd:DSC_01415.
- H2O + UDP-glucose => 2 H+ + Glucose-1-phosphate + UMP in the cytosol. Udpglucose Pyrophosphohydrolase (EC 3.6.1.45, 3.6.1.8, 3.6.1.9), encoded by hco:LOKO_01610 or psd:DSC_05345.
- 3-Ureidopropanoate + H2O + 2 H+ => CO2 + NH3 + beta-Alanine in the cytosol. Beta-ureidopropionase (EC 3.5.1.6), encoded by hsr:HSBAA_59380.
- 3-Ureidoisobutyrate + H2O + 2 H+ => CO2 + NH3 + L-3-Amino-isobutyrate in the cytosol. 3-Ureidoisobutyrate amidohydrolase (EC 3.5.1.6), encoded by hsr:HSBAA_59380.
- Hydracrylic acid + NADP <=> NADPH + H+ + 3-Oxopropanoate in the cytosol. 3-Hydroxypropionate:Nadp+ Oxidoreductase (EC 1.1.1.-, 1.1.1.298), encoded by psd:DSC_03370.

Genes: chy:CHY_0560, cceu:CBR64_10230, ipo:Ilyop_2474, xhy:FZ025_04510, mfj:MFLOJ_11190, psd:DSC_09420, mshg:MSG_02142, strm:M444_02035, pto:PTO0734, acti:UA75_19430, psd:DSC_08445, bih:BIP78_1623, hip:CGSHiEE_04680, pri:PRIO_0585, psd:DSC_10625, iva:Isova_0346, psd:DSC_11615, ahg:AHOG_01405, psd:DSC_00060, cst:CLOST_0588, xcp:XCR_3594, psd:DSC_10715, psd:DSC_10375, psd:DSC_08730, xhy:FZ025_18915, haxi:HAALTHF_04080n, mag:amb4446, pmex:H4W19_13510, psd:DSC_00735, psd:DSC_13965, pmex:H4W19_17450, rge:RGE_29970, psd:DSC_00045, srh:BAY15_1707, xsa:SB85_05315, csy:CENSYa_0556, fac:FACI_IFERC01G0337, psd:DSC_11360, rhd:R2APBS1_3538, pmex:H4W19_02395, stes:MG068_17915, nma:NMA1129, psd:DSC_13815, maqu:Maq22A_2p40985, psd:DSC_12315, psd:DSC_01375, rob:CK5_32920, psd:DSC_10695, psd:DSC_01775, dau:Daud_2046, psd:DSC_05535, psd:DSC_01415, hco:LOKO_01610, psd:DSC_05345, hsr:HSBAA_59380, psd:DSC_03370, lyj:FKV23_06550